Hormone signaling, transport, and metabolism

Organism: Chenopodium quinoa
Source: Plant Reactome R-CQI-2744341

Inferred computationally, by protein orthology, from the curated rice pathway; names of forms and residue numbers follow that pathway's proteins.

Part of: Metabolism and regulation
Child pathways:
- Strigolactone biosynthesis (followed by: Strigolactone signaling)
- Strigolactone signaling
- IAA biosynthesis I
- IAA biosynthesis II
- IAA biosynthesis VI (via indole-3-acetamide)
- Brassinosteroid biosynthesis II
- Trans-zeatin biosynthesis
- Cytokinins 7-N-glucoside biosynthesis
- Cytokinins 9-N-glucoside biosynthesis
- Cytokinins-O-glucoside biosynthesis
- Jasmonic acid biosynthesis
- Jasmonic acid signaling
- GA12 biosynthesis
- Gibberellin biosynthesis I (non C-3, non C-13 hydroxylation)
- Gibberellin biosynthesis II (early C-3 hydroxylation)
- Gibberellin biosynthesis III (early C-13 hydroxylation)
- ABA biosynthesis and mediated signaling
- Abscisic acid homeostasis
- Ethylene biosynthesis and signaling
- Brassinosteroid signaling
- Gibberellin signaling
- Salicylic acid signaling
- Auxin signalling
- Auxin transport

Members (sub-pathways included) (272): AUR62000900, AUR62002114, AUR62002523, AUR62002735, AUR62003158, AUR62003286, AUR62003475, AUR62003579, AUR62003840, AUR62004409, AUR62004458, AUR62004505, AUR62006966, AUR62008169, AUR62009132, AUR62009284, AUR62009350, AUR62009764, AUR62009831, AUR62011730, AUR62013815, AUR62014134, AUR62014191, AUR62014282, AUR62014824, AUR62016514, AUR62016561, AUR62017288, AUR62018363, AUR62018713, AUR62018879, AUR62019067, AUR62020044, AUR62020058, AUR62020252, AUR62020644, AUR62023255, AUR62023338, AUR62023339, AUR62023449, AUR62023491, AUR62024020, AUR62024176, AUR62024564, AUR62025155, AUR62027673, AUR62027959, AUR62028738, AUR62028746, AUR62029516, AUR62029901, AUR62030185, AUR62033249, AUR62033940, AUR62034591, AUR62037846, AUR62037993, AUR62039122, AUR62039130, AUR62039523, AUR62039546, AUR62039699, AUR62041588, AUR62042693, AUR62043382, AUR62044726, LOC110681722, LOC110681916, LOC110681932, LOC110682128, LOC110682148, LOC110682736, LOC110682987, LOC110683033, LOC110683034, LOC110683051, LOC110683260, LOC110683528, LOC110683562, LOC110684007, LOC110684391, LOC110685429, LOC110685603, LOC110686173, LOC110686562, LOC110686850, LOC110688078, LOC110688135, LOC110688144, LOC110688169, LOC110688205, LOC110688356, LOC110688701, LOC110689337, LOC110689602, LOC110689692, LOC110689706, LOC110690238, LOC110690753, LOC110691448, LOC110692120, LOC110692130, LOC110692418, LOC110692482, LOC110692837, LOC110693468, LOC110693531, LOC110693613, LOC110693686, LOC110693700, LOC110694740, LOC110694748, LOC110694750, LOC110694751, LOC110694752, LOC110694782, LOC110696423, LOC110697786, LOC110697800, LOC110698568, LOC110698614, LOC110699050, LOC110699195, LOC110699197, LOC110699198, LOC110699209, LOC110699231, LOC110699284, LOC110699563, LOC110699582, LOC110699958, LOC110700339, LOC110700451, LOC110700474, LOC110701104, LOC110701295, LOC110701957, LOC110702003, LOC110702048, LOC110702138, LOC110702164, LOC110702190, LOC110702254, LOC110702556, LOC110703208, LOC110704566, LOC110704981, LOC110705196, LOC110705422, LOC110705462, LOC110706665, LOC110706809, LOC110706903, LOC110706942, LOC110707095, LOC110707110, LOC110707237, LOC110707299, LOC110707486, LOC110709709, LOC110709726, LOC110709960, LOC110709970, LOC110710314, LOC110710325, LOC110710535, LOC110710553, LOC110711085, LOC110711090, LOC110711105, LOC110711262, LOC110711480, LOC110711866, LOC110711873, LOC110712016, LOC110712556, LOC110713846, LOC110713951, LOC110714183, LOC110714358, LOC110715278, LOC110715756, LOC110715930, LOC110715974, LOC110716256, LOC110716696, LOC110716706, LOC110716943, LOC110716963, LOC110717294, LOC110718200, LOC110718285, LOC110718370, LOC110718526, LOC110719717, LOC110720408, LOC110720865, LOC110721097, LOC110721809, LOC110722228, LOC110722303, LOC110722763, LOC110722764, LOC110723309, LOC110723620, LOC110724390, LOC110724571, LOC110724611, LOC110724734, LOC110724810, LOC110724825, LOC110724846, LOC110724891, LOC110724952, LOC110725039, LOC110725302, LOC110727154, LOC110727365, LOC110727961, LOC110728021, LOC110728031, LOC110728139, LOC110728150, LOC110728173, LOC110728183, LOC110728199, LOC110728314, LOC110728343, LOC110728571, LOC110729112, LOC110729644, LOC110729716, LOC110729832, LOC110729874, LOC110731284, LOC110731394, LOC110731584, LOC110731938, LOC110732296, LOC110732298, LOC110732543, LOC110733881, LOC110734091, LOC110734388, LOC110734389, LOC110734416, LOC110734541, LOC110734687, LOC110735173, LOC110736107, LOC110736159, LOC110736161, LOC110736162, LOC110736163, LOC110736434, LOC110736625, LOC110736811, LOC110736932, LOC110737015, LOC110737158, LOC110737176, LOC110737571, LOC110737976, LOC110738145, LOC110738570, LOC110738620, LOC110738867, LOC110738868, LOC110738978, LOC110739966, LOC110740076, LOC110740112